Organism: Panicum virgatum
Source: SwitchgrassCyc enzyme list, placed on PMN pathways by enzyme name (computationally predicted pathway/genome database)

Steps:
1. an acyl-CoA + sn-glycerol 3-phosphate => a 2-lysophosphatidate + coenzyme A (EC 2.3.1.15)
   enzyme: acyl-CoA:sn-glycerol-3-phosphate 1-O-acyltransferase, encoded by Pavir.8KG385200, Pavir.4KG265400, Pavir.6NG029200, Pavir.6NG124400, Pavir.1NG009300, Pavir.2KG514910, Pavir.5NG275460, Pavir.3NG241400, Pavir.5NG632028, Pavir.3NG170300, Pavir.5NG163300, Pavir.5NG211100, Pavir.9KG540700, Pavir.9KG026900, Pavir.9KG172400, Pavir.3NG141337, Pavir.3NG141009, Pavir.9KG232000, Pavir.9KG330600, Pavir.9KG377392, Pavir.6KG238300, Pavir.6KG027400, Pavir.3KG250300, Pavir.3KG486776, Pavir.3KG227588, Pavir.3KG514600, Pavir.1KG022400, Pavir.5KG189100, Pavir.5KG650200, Pavir.5KG448600, Pavir.9NG205600, Pavir.8NG312100, Pavir.2NG022400, Pavir.5KG161700, Pavir.9NG065845, Pavir.9NG021546, Pavir.2NG520500, Pavir.9NG112200, Pavir.9NG363900, Pavir.9NG382900
2. an acyl-CoA + a 2-lysophosphatidate => a phosphatidate + coenzyme A (EC 2.3.1.51)
   enzyme: acyl-CoA:1-acyl-sn-glycerol-3-phosphate 2-O-acyltransferase, encoded by Pavir.2NG442006, Pavir.7KG393400, Pavir.8KG362900, Pavir.2KG375731, Pavir.3NG222526, Pavir.5NG531100, Pavir.9KG148200, Pavir.3NG222463, Pavir.3NG079502, Pavir.3KG366700, Pavir.3KG460300, Pavir.5KG573200, Pavir.5KG573228, Pavir.7NG363200, Pavir.8NG328400, Pavir.9NG148500
3. H2O + a phosphatidate => phosphate + a 1,2-diacyl-sn-glycerol (EC 3.1.3.4)
   enzyme: phosphatidate phosphatase, encoded by Pavir.4NG179200, Pavir.8KG350300, Pavir.4KG308800, Pavir.4KG311900, Pavir.6NG229100, Pavir.2KG210000, Pavir.1NG389200, Pavir.1NG445400, Pavir.1NG320700, Pavir.1NG445100, Pavir.1NG445300, Pavir.3NG183387, Pavir.5NG087543, Pavir.3NG183374, Pavir.5NG422300, Pavir.5NG454400, Pavir.3NG079774, Pavir.9KG479300, Pavir.9KG406724, Pavir.6KG215200, Pavir.3KG281227, Pavir.3KG485371, Pavir.3KG281000, Pavir.1KG467700, Pavir.1KG433720, Pavir.1KG467800, Pavir.5KG421121, Pavir.5KG098300, Pavir.9NG686900, Pavir.5KG484600, Pavir.8NG342800, Pavir.2NG193800, Pavir.4NG182900, Pavir.9NG066283
   follows step 4
4. CTP + a 1,2-diacyl-sn-glycerol => CDP + a phosphatidate + H+ (EC 2.7.1.174)
   no enzyme is linked to this step in the database
5. 2 1,2-diacyl-sn-glycerol <=> a triacyl-sn-glycerol + a 2-acylglycerol (EC 2.3.1)
   no enzyme is linked to this step in the database
   follows step 3
6. a phosphatidylcholine + a 1,2-diacyl-sn-glycerol => a triacyl-sn-glycerol + a 2-lysophosphatidylcholine (EC 2.3.1.158)
   enzyme: Phospholipid:diacylglycerol acyltransferase, encoded by Pavir.2KG348041, Pavir.1NG561600, Pavir.1KG539900, Pavir.2NG342000
   follows step 3
7. a 1,2-diacyl-sn-glycerol + an acyl-CoA => a triacyl-sn-glycerol + coenzyme A (EC 2.3.1.20)
   enzyme: acyl-CoA:diacylglycerol acyltransferase, encoded by Pavir.4NG211677, Pavir.4NG216000, Pavir.2NG025400, Pavir.4KG120400, Pavir.4KG275500, Pavir.1NG458000, Pavir.3NG190864, Pavir.3NG182605, Pavir.5NG414900, Pavir.5NG517600, Pavir.5NG230700, Pavir.5NG516400, Pavir.3NG308003, Pavir.3NG125300, Pavir.3NG176973, Pavir.3KG142400, Pavir.3KG292300, Pavir.3KG195927, Pavir.3KG137300, Pavir.1KG476100, Pavir.5KG236000, Pavir.5KG417800, Pavir.5KG563700, Pavir.2NG424900
   follows step 3

Genes (118): Pavir.8KG385200, Pavir.4KG265400, Pavir.6NG029200, Pavir.6NG124400, Pavir.1NG009300, Pavir.2KG514910, Pavir.5NG275460, Pavir.3NG241400, Pavir.5NG632028, Pavir.3NG170300, Pavir.5NG163300, Pavir.5NG211100, Pavir.9KG540700, Pavir.9KG026900, Pavir.9KG172400, Pavir.3NG141337, Pavir.3NG141009, Pavir.9KG232000, Pavir.9KG330600, Pavir.9KG377392, Pavir.6KG238300, Pavir.6KG027400, Pavir.3KG250300, Pavir.3KG486776, Pavir.3KG227588, Pavir.3KG514600, Pavir.1KG022400, Pavir.5KG189100, Pavir.5KG650200, Pavir.5KG448600, Pavir.9NG205600, Pavir.8NG312100, Pavir.2NG022400, Pavir.5KG161700, Pavir.9NG065845, Pavir.9NG021546, Pavir.2NG520500, Pavir.9NG112200, Pavir.9NG363900, Pavir.9NG382900, Pavir.2NG442006, Pavir.7KG393400, Pavir.8KG362900, Pavir.2KG375731, Pavir.3NG222526, Pavir.5NG531100, Pavir.9KG148200, Pavir.3NG222463, Pavir.3NG079502, Pavir.3KG366700, Pavir.3KG460300, Pavir.5KG573200, Pavir.5KG573228, Pavir.7NG363200, Pavir.8NG328400, Pavir.9NG148500, Pavir.4NG179200, Pavir.8KG350300, Pavir.4KG308800, Pavir.4KG311900, Pavir.6NG229100, Pavir.2KG210000, Pavir.1NG389200, Pavir.1NG445400, Pavir.1NG320700, Pavir.1NG445100, Pavir.1NG445300, Pavir.3NG183387, Pavir.5NG087543, Pavir.3NG183374, Pavir.5NG422300, Pavir.5NG454400, Pavir.3NG079774, Pavir.9KG479300, Pavir.9KG406724, Pavir.6KG215200, Pavir.3KG281227, Pavir.3KG485371, Pavir.3KG281000, Pavir.1KG467700, Pavir.1KG433720, Pavir.1KG467800, Pavir.5KG421121, Pavir.5KG098300, Pavir.9NG686900, Pavir.5KG484600, Pavir.8NG342800, Pavir.2NG193800, Pavir.4NG182900, Pavir.9NG066283, Pavir.2KG348041, Pavir.1NG561600, Pavir.1KG539900, Pavir.2NG342000, Pavir.4NG211677, Pavir.4NG216000, Pavir.2NG025400, Pavir.4KG120400, Pavir.4KG275500, Pavir.1NG458000, Pavir.3NG190864, Pavir.3NG182605, Pavir.5NG414900, Pavir.5NG517600, Pavir.5NG230700, Pavir.5NG516400, Pavir.3NG308003, Pavir.3NG125300, Pavir.3NG176973, Pavir.3KG142400, Pavir.3KG292300, Pavir.3KG195927, Pavir.3KG137300, Pavir.1KG476100, Pavir.5KG236000, Pavir.5KG417800, Pavir.5KG563700, Pavir.2NG424900

This is the pathway diacylglycerol and triacylglycerol biosynthesis

Identifier: TRIGLSYN-PWY
Synonyms: triglyceride biosynthesis; Kennedy pathway; TAG biosynthesis
Pathway class: Fatty Acid and Lipid Biosynthesis
Linked pathways: a triacyl-sn-glycerol -> triacylglycerol degradation
Evidence in the reference record: experimental
References: PMID 22910056, 16135509, 2542283, 19150427

Summary (from the reference record of this pathway):
Triacylglycerol (TAG) is the major lipid reserve in plants and animals. The assembly of TAG occurs in the endoplasmic reticulum (ER). Four consecutive reactions are catalyzed by ER membrane bound enzymes. The two intermediates, phosphatidate and 1,2-diacylglycerol, are also substrates for the synthesis of membrane lipids glycosylglycerides and phosphoglycerides. Thus, the last step in the pathway, catalyzed by diacylglycerol acyltransferase, is the only dedicated step in triacylglycerol synthesis. The traditional Kennedy pathway does not include the reaction (EC 2.3.1.158, phospholipid:diacylglycerol acyltransferase, PDAT) where phospholipid is utilized as the acyl donor in TAG formation. The role of the PDAT route in TAG biosynthesis was clearly shown in yeast[PMID 10829075]. PDAT activity in plants was demonstrated in a few oil seed plants including caster bean[PMID 10829075]. The caster bean seeds have a high content of ricinoleat in the seed oil. Ricinoleat and other unusual fatty acids are modified from acyl groups linked to phospholipids, and transferred to TAG afterwards. PDAT was proposed playing an important role in the last step. However, the contribution of PDAT to TAG biosynthesis in other plants is not clear. Overexpressing or knockout of the Arabidopsis PDAT had no effect on TAG biosynthesis[PMID 15247387, 15907694]. The constitution of different species of saturated and unsaturated fatty acids at the sn-1, sn-2, and sn-3 positions of the glycerol backbone varies among different plants, and is determined by substrate specificities of the three acyltransferases involved in this pathway. The composition of distinct fatty acids in TAG determines the quality and property of lipids of different plants, and also contributes to cold temperature sensitivity of different plants.
